Pathway: Cyanoamino acid metabolism - Achromobacter deleyi
KEGG pathway ady00460
Organism: Achromobacter deleyi (Prokaryotes > Bacteria > Betaproteobacteria > Achromobacter)
Derived from the reference map by orthology, which does not show that the pathway is active here.
Class: Metabolism > Metabolism of other amino acids

## Reactions
Formamide => Ammonia. Formamide + H2O <=> Formate + Ammonia (R00524, EC 3.5.1.49). Catalysed by formamidase: HLG70_02865.
alpha-Aminopropiononitrile => Alanine. alpha-Aminopropiononitrile + 2 H2O <=> Alanine + Ammonia (R03542, EC 3.5.5.1). Catalysed by nitrilase: HLG70_16220, HLG70_16400.
gamma-Amino-gamma-cyanobutanoate => Glutamate. gamma-Amino-gamma-cyanobutanoate + 2 H2O <=> Glutamate + Ammonia (R01887, EC 3.5.5.1). Catalysed by nitrilase: HLG70_16220, HLG70_16400.
L-Asparagine => L-Aspartate. L-Asparagine + H2O <=> L-Aspartate + Ammonia (R00485, EC 3.5.1.1). Catalysed by L-asparaginase: HLG70_21805; L-asparaginase / beta-aspartyl-peptidase: HLG70_14895.
3-Cyano-L-alanine => gamma-Glutamyl-beta-cyanoalanine. 3-Cyano-L-alanine + L-Glutamate <=> gamma-Glutamyl-beta-cyanoalanine + H2O (R03970, EC 2.3.2.2). Catalysed by gamma-glutamyltranspeptidase / glutathione hydrolase: ggt (HLG70_17275), HLG70_18125, HLG70_28385, ggt (HLG70_00905), ggt (HLG70_10625), HLG70_15685.
3-Aminopropiononitrile => gamma-Glutamyl-beta-aminopropiononitrile. 3-Aminopropiononitrile + L-Glutamate <=> gamma-Glutamyl-beta-aminopropiononitrile + H2O (R03971, EC 2.3.2.2). Catalysed by gamma-glutamyltranspeptidase / glutathione hydrolase: ggt, HLG70_18125, HLG70_28385, HLG70_15685.
Glycine <=> L-Serine. 5,10-Methylenetetrahydrofolate + Glycine + H2O <=> Tetrahydrofolate + L-Serine (R00945, EC 2.1.2.1). Catalysed by glycine hydroxymethyltransferase: HLG70_18735, HLG70_24995.
